UDP-N-acetyl-alpha-D-glucosamine biosynthesis in Aphanothece hegewaldii CCALA 016

Class: Nucleotide-sugar biosynthesis. Proteins placed by automatic annotation (unreviewed entries).

Sub-pathway: UDP-N-acetyl-alpha-D-glucosamine from N-acetyl-alpha-D-glucosamine 1-phosphate
Step 1 of 1: UDP-N-acetylglucosamine diphosphorylase (EC 2.7.7.23); glucosamine-1-phosphate N-acetyltransferase (EC 2.3.1.157). Genes: glmU (C7H19_02380, A0A2T1M2D8)
  N-acetyl-alpha-D-glucosamine 1-phosphate + UTP + H(+) = UDP-N-acetyl-alpha-D-glucosamine + diphosphate [RHEA:13509]
  alpha-D-glucosamine 1-phosphate + acetyl-CoA = N-acetyl-alpha-D-glucosamine 1-phosphate + CoA + H(+) [RHEA:13725]
